Citrate cycle (TCA cycle) - Serpentinimonas raichei
KEGG pathway cbaa00020
Organism: Serpentinimonas raichei (Prokaryotes > Bacteria > Betaproteobacteria > Serpentinimonas)
Genes are placed on KEGG's reference pathway by orthology. The organism may not use every step.
Class: Metabolism > Carbohydrate metabolism

The citrate cycle (TCA cycle, Krebs cycle) is an important aerobic pathway for the final steps of the oxidation of carbohydrates and fatty acids. The cycle starts with acetyl-CoA, the activated form of acetate, derived from glycolysis and pyruvate oxidation for carbohydrates and from beta oxidation of fatty acids. The two-carbon acetyl group in acetyl-CoA is transferred to the four-carbon compound of oxaloacetate to form the six-carbon compound of citrate. In a series of reactions two carbons in citrate are oxidized to CO2 and the reaction pathway supplies NADH for use in the oxidative phosphorylation and other metabolic processes. The pathway also supplies important precursor metabolites including 2-oxoglutarate. At the end of the cycle the remaining four-carbon part is transformed back to oxaloacetate. According to the genome sequence data, many organisms seem to lack genes for the full cycle, but contain genes for specific segments.

Citrate cycle (TCA cycle, Krebs cycle) (module M00009, complete in this genome):
Step 1: Acetyl-CoA + Oxaloacetate <=> Citrate. Citrate + CoA <=> Acetyl-CoA + H2O + Oxaloacetate (R00351, EC 2.3.3.1). Catalysed by citrate synthase: gltA (SRAA_1691).
Step 2: Citrate <=> Isocitrate. Citrate <=> cis-Aconitate + H2O (R01325, EC 4.2.1.3). Catalysed by aconitate hydratase 2 / 2-methylisocitrate dehydratase: acnB (SRAA_1681). Then: Isocitrate <=> cis-Aconitate + H2O (R01900, EC 4.2.1.3). Catalysed by aconitate hydratase 2 / 2-methylisocitrate dehydratase: acnB. Alternatively: Citrate <=> Isocitrate (R01324, EC 4.2.1.3). Catalysed by aconitate hydratase 2 / 2-methylisocitrate dehydratase: acnB.
Step 3: Isocitrate => 2-Oxoglutarate. Isocitrate + NADP+ <=> Oxalosuccinate + NADPH + H+ (R01899, EC 1.1.1.42). Catalysed by isocitrate dehydrogenase: icd (SRAA_0781), SRAA_1873. Then: Oxalosuccinate <=> 2-Oxoglutarate + CO2 (R00268, EC 1.1.1.42). Catalysed by isocitrate dehydrogenase: icd, SRAA_1873. Alternatively: Isocitrate + NADP+ <=> 2-Oxoglutarate + CO2 + NADPH + H+ (R00267, EC 1.1.1.42). Catalysed by isocitrate dehydrogenase: icd, SRAA_1873.
Step 4: 2-Oxoglutarate + Enzyme N6-(lipoyl)lysine => [Dihydrolipoyllysine-residue succinyltransferase] S-succinyldihydrolipoyllysine. 2-Oxoglutarate + Thiamin diphosphate <=> 3-Carboxy-1-hydroxypropyl-ThPP + CO2 (R00621, EC 1.2.4.2). Catalysed by 2-oxoglutarate dehydrogenase E1 component: sucA (SRAA_0980). Then: 3-Carboxy-1-hydroxypropyl-ThPP + Enzyme N6-(lipoyl)lysine <=> [Dihydrolipoyllysine-residue succinyltransferase] S-succinyldihydrolipoyllysine + Thiamin diphosphate (R03316, EC 1.2.4.2). Catalysed by 2-oxoglutarate dehydrogenase E1 component: sucA. Alternatively: 2-Oxoglutarate + Enzyme N6-(lipoyl)lysine <=> [Dihydrolipoyllysine-residue succinyltransferase] S-succinyldihydrolipoyllysine + CO2 (R01700, EC 1.2.4.2). Catalysed by 2-oxoglutarate dehydrogenase E1 component: sucA.
Step 5: [Dihydrolipoyllysine-residue succinyltransferase] S-succinyldihydrolipoyllysine <=> Succinyl-CoA + Enzyme N6-(dihydrolipoyl)lysine. Succinyl-CoA + Enzyme N6-(dihydrolipoyl)lysine <=> CoA + [Dihydrolipoyllysine-residue succinyltransferase] S-succinyldihydrolipoyllysine (R02570, EC 2.3.1.61). Catalysed by 2-oxoglutarate dehydrogenase E2 component (dihydrolipoamide succinyltransferase): sucB (SRAA_0981).
Step 6: Enzyme N6-(dihydrolipoyl)lysine <=> Enzyme N6-(lipoyl)lysine. Enzyme N6-(dihydrolipoyl)lysine + NAD+ <=> Enzyme N6-(lipoyl)lysine + NADH + H+ (R07618, EC 1.8.1.4). Catalysed by dihydrolipoyl dehydrogenase: SRAA_1085, SRAA_0982.
Step 7: Succinyl-CoA <=> Succinate. ATP + Succinate + CoA <=> ADP + Orthophosphate + Succinyl-CoA (R00405, EC 6.2.1.5). Catalysed by succinyl-CoA synthetase alpha subunit: SRAA_1836; succinyl-CoA synthetase beta subunit: SRAA_1835.
Step 8: Succinate <=> Fumarate. Quinone + Succinate <=> Hydroquinone + Fumarate (R02164, EC 1.3.5.1). Catalysed by succinate dehydrogenase flavoprotein subunit: sdhA (SRAA_1688); succinate dehydrogenase iron-sulfur subunit: sdhB (SRAA_1689); succinate dehydrogenase cytochrome b subunit: SRAA_1686; succinate dehydrogenase membrane anchor subunit: SRAA_1687.
Step 9: Fumarate <=> (S)-Malate. (S)-Malate <=> Fumarate + H2O (R01082, EC 4.2.1.2). Catalysed by fumarate hydratase, class I: SRAA_1170.
Step 10: (S)-Malate <=> Oxaloacetate. (S)-Malate + NAD+ <=> Oxaloacetate + NADH + H+ (R00342, EC 1.1.1.37). Catalysed by malate dehydrogenase: mdh (SRAA_1684).

Pyruvate oxidation, pyruvate => acetyl-CoA (module M00307, complete in this genome):
Step 1: Pyruvate + Thiamin diphosphate => 2-(alpha-Hydroxyethyl)thiamine diphosphate. Pyruvate + Thiamin diphosphate <=> 2-(alpha-Hydroxyethyl)thiamine diphosphate + CO2 (R00014, EC 1.2.4.1). Catalysed by pyruvate dehydrogenase E1 component: aceE (SRAA_1087).
Step 2: 2-(alpha-Hydroxyethyl)thiamine diphosphate + Enzyme N6-(lipoyl)lysine <=> [Dihydrolipoyllysine-residue acetyltransferase] S-acetyldihydrolipoyllysine + Thiamin diphosphate (R03270, EC 1.2.4.1). Catalysed by pyruvate dehydrogenase E1 component: aceE.
Step 3: [Dihydrolipoyllysine-residue acetyltransferase] S-acetyldihydrolipoyllysine <=> Acetyl-CoA + Enzyme N6-(dihydrolipoyl)lysine. Acetyl-CoA + Enzyme N6-(dihydrolipoyl)lysine <=> CoA + [Dihydrolipoyllysine-residue acetyltransferase] S-acetyldihydrolipoyllysine (R02569, EC 2.3.1.12). Catalysed by pyruvate dehydrogenase E2 component (dihydrolipoyllysine-residue acetyltransferase): pdhC (SRAA_1086).
Alternative to steps 1-3: Pyruvate => Acetyl-CoA. Pyruvate + CoA + NAD+ <=> Acetyl-CoA + CO2 + NADH + H+ (R00209, EC 1.2.1.104). Catalysed by pyruvate dehydrogenase E1 component: aceE; dihydrolipoyl dehydrogenase: SRAA_1085, SRAA_0982; pyruvate dehydrogenase E2 component (dihydrolipoyllysine-residue acetyltransferase): pdhC.
Step 4: Enzyme N6-(dihydrolipoyl)lysine <=> Enzyme N6-(lipoyl)lysine. Reaction R07618 (SRAA_1085, SRAA_0982), as in step 6 of module M00009.

Further reactions:
Oxaloacetate => Phosphoenolpyruvate. GTP + Oxaloacetate <=> GDP + Phosphoenolpyruvate + CO2 (R00431, EC 4.1.1.32). Catalysed by phosphoenolpyruvate carboxykinase (GTP): pckA (SRAA_2142).
Oxaloacetate => Phosphoenolpyruvate. ITP + Oxaloacetate <=> IDP + Phosphoenolpyruvate + CO2 (R00726, EC 4.1.1.32). Catalysed by phosphoenolpyruvate carboxykinase (GTP): pckA.

Compounds on the reference map, across all species:
Pyruvate; Acetyl-CoA; 2-Oxoglutarate; Oxaloacetate; Succinate; Thiamin diphosphate; Phosphoenolpyruvate; Succinyl-CoA; Fumarate; (S)-Malate; Citrate; Isocitrate; cis-Aconitate; 2-(alpha-Hydroxyethyl)thiamine diphosphate; Oxalosuccinate; 3-Carboxy-1-hydroxypropyl-ThPP; Enzyme N6-(lipoyl)lysine; Enzyme N6-(dihydrolipoyl)lysine; [Dihydrolipoyllysine-residue succinyltransferase] S-succinyldihydrolipoyllysine; [Dihydrolipoyllysine-residue acetyltransferase] S-acetyldihydrolipoyllysine

Modules complete in this genome:
Citrate cycle, first carbon oxidation, oxaloacetate => 2-oxoglutarate (M00010)
Citrate cycle, second carbon oxidation, 2-oxoglutarate => oxaloacetate (M00011)
Gluconeogenesis, oxaloacetate => fructose-6P (M00003)
Citrate cycle (TCA cycle, Krebs cycle) (M00009)
Pyruvate oxidation, pyruvate => acetyl-CoA (M00307)

Related pathways:
Glycolysis / Gluconeogenesis; Fatty acid biosynthesis; Fatty acid degradation; Oxidative phosphorylation; Arginine biosynthesis; Alanine, aspartate and glutamate metabolism; Valine, leucine and isoleucine degradation; Tyrosine metabolism; D-Amino acid metabolism; Glyoxylate and dicarboxylate metabolism
